Vitamin B6 metabolism - Campylobacter mucosalis
KEGG pathway cmuc00750
Organism: Campylobacter mucosalis (Prokaryotes > Bacteria > Campylobacterota > Campylobacter)
Genes are placed on KEGG's reference pathway by orthology. The organism may not use every step.
Class: Metabolism > Metabolism of cofactors and vitamins

Reactions:
  2-Oxo-3-hydroxy-4-phosphobutanoate <=> O-Phospho-4-hydroxy-L-threonine. O-Phospho-4-hydroxy-L-threonine + 2-Oxoglutarate <=> 2-Oxo-3-hydroxy-4-phosphobutanoate + L-Glutamate (R05085, EC 2.6.1.52). Catalysed by phosphoserine aminotransferase: serC (CMCT_0181).
  O-Phospho-4-hydroxy-L-threonine => 4-Hydroxy-L-threonine. O-Phospho-4-hydroxy-L-threonine + H2O <=> 4-Hydroxy-L-threonine + Orthophosphate (R05086, EC 4.2.3.1). Catalysed by threonine synthase: thrC (CMCT_0709).
  Pyridoxal => Pyridoxal phosphate. ATP + Pyridoxal <=> ADP + Pyridoxal phosphate (R00174, EC 2.7.1.35). Catalysed by pyridoxine kinase: pdxK (CMCT_0419).
  Pyridoxine => Pyridoxine phosphate. ATP + Pyridoxine <=> ADP + Pyridoxine phosphate (R01909, EC 2.7.1.35). Catalysed by pyridoxine kinase: pdxK.
  Pyridoxamine => Pyridoxamine phosphate. ATP + Pyridoxamine <=> ADP + Pyridoxamine phosphate (R02493, EC 2.7.1.35). Catalysed by pyridoxine kinase: pdxK.
